Phospholipid biosynthesis in Defluviicoccus vanus Ben 114

Genome GCF_014672695.1 (Alphaproteobacteria); 6 of 8 orthologous groups present.

- PlsC, 1-acyl-sn-glycerol-3-phosphate acyltransferase (COG0204; EC 2.3.1.51): HQ394_RS15695 (WP_190261007.1, 248 aa), HQ394_RS16380 (WP_223291657.1, 728 aa), HQ394_RS20235 (WP_223291681.1, 545 aa)
  a 1-acyl-sn-glycero-3-phosphate + an acyl-CoA = a 1,2-diacyl-sn-glycero-3-phosphate + CoA
- CdsA, CDP-diglyceride synthetase (COG0575; EC 2.7.7.41): HQ394_RS16660 (WP_190261155.1, 285 aa)
  a 1,2-diacyl-sn-glycero-3-phosphate + CTP + H(+) = a CDP-1,2-diacyl-sn-glycerol + diphosphate
- Cls, Phosphatidylserine/phosphatidylglycerophosphate/cardiolipin synthase (COG1502; EC 2.7.8.8): HQ394_RS13500 (WP_190260661.1, 483 aa), HQ394_RS15720 (WP_190261010.1, 239 aa)
  a CDP-1,2-diacyl-sn-glycerol + L-serine = a 1,2-diacyl-sn-glycero-3-phospho-L-serine + CMP + H(+)
- Psd, Phosphatidylserine decarboxylase (COG0688; EC 4.1.1.65): HQ394_RS00505 (WP_317628974.1, 234 aa)
  a 1,2-diacyl-sn-glycero-3-phospho-L-serine + H(+) = a 1,2-diacyl-sn-glycero-3-phosphoethanolamine + CO2
- PgsA, Phosphatidylglycerophosphate synthase (COG0558; EC 2.7.8.5): HQ394_RS08340 (WP_190262846.1, 233 aa), HQ394_RS13860 (WP_190260727.1, 204 aa), HQ394_RS17085 (WP_223291680.1, 217 aa)
  a CDP-1,2-diacyl-sn-glycerol + sn-glycerol 3-phosphate = a 1,2-diacyl-sn-glycero-3-phospho-(1'-sn-glycero-3'-phosphate) + CMP + H(+)
- PgpB, Membrane-associated phospholipid phosphatase (COG0671; EC 3.1.3.27): HQ394_RS13570 (WP_223291580.1, 245 aa)
  a 1,2-diacyl-sn-glycero-3-phospho-(1'-sn-glycero-3'-phosphate) + H2O = a 1,2-diacyl-sn-glycero-3-phospho-(1'-sn-glycerol) + phosphate
Not found in this genome: PlsB (COG2937), PgpA (COG1267)
